Tetrahydrofolate biosynthesis in Diplodia corticola

Class: Cofactor biosynthesis. Proteins placed by automatic annotation (unreviewed entries).

Sub-pathway: 4-aminobenzoate from chorismate
Step 1 of 2: aminodeoxychorismate synthase (EC 2.6.1.85). Genes: BKCO1_43000103 (A0A1J9QU02)
  chorismate + L-glutamine = 4-amino-4-deoxychorismate + L-glutamate [RHEA:11672]

Sub-pathway: 7,8-dihydrofolate from 2-amino-4-hydroxy-6-hydroxymethyl-7,8-dihydropteridine diphosphate and 4-aminobenzoate
Step 1 of 2: dihydropteroate synthase (EC 2.5.1.15); 2-amino-4-hydroxy-6-hydroxymethyldihydropteridine diphosphokinase (EC 2.7.6.3); dihydroneopterin aldolase (EC 4.1.2.25). Genes: BKCO1_1200095 (A0A1J9R846)
  (7,8-dihydropterin-6-yl)methyl diphosphate + 4-aminobenzoate = 7,8-dihydropteroate + diphosphate [RHEA:19949]
  6-hydroxymethyl-7,8-dihydropterin + ATP = (7,8-dihydropterin-6-yl)methyl diphosphate + AMP + H(+) [RHEA:11412]
  7,8-dihydroneopterin = 6-hydroxymethyl-7,8-dihydropterin + glycolaldehyde [RHEA:10540]

Not placed at a step:
Other members. Genes: BKCO1_1300081 (A0A1J9S697)
